Arabinogalactan biosynthesis - Mycobacterium - Spirosoma linguale
KEGG pathway sli00572
Organism: Spirosoma linguale (Prokaryotes > Bacteria > Bacteroidota > Spirosoma)
Derived from the reference map by orthology, which does not show that the pathway is active here.
Class: Metabolism > Glycan biosynthesis and metabolism

Galactofuranan biosynthesis, decaprenyl phosphate + UDP-GlcNAc (+ dTDP-Rha/UDP-Galf) => GL-5 (module M00888, partly present)
1. Decaprenol phosphate + UDP-N-acetyl-D-glucosamine => GlcNAc-pyrophosphoryldecaprenol. UDP-N-acetyl-D-glucosamine + Decaprenol phosphate <=> UMP + GlcNAc-pyrophosphoryldecaprenol (R12075, EC 2.7.8.35). Catalysed by UDP-GlcNAc:undecaprenyl-phosphate/decaprenyl-phosphate GlcNAc-1-phosphate transferase: Slin_2593, Slin_3144, Slin_4067.
2. GlcNAc-pyrophosphoryldecaprenol + dTDP-L-rhamnose => Rhamnosyl-N-acetyl-glucosaminyl-decaprenyl diphosphate. Reaction R12077. No gene is listed for this step.
3. Rhamnosyl-N-acetyl-glucosaminyl-decaprenyl diphosphate + UDP-alpha-D-galactofuranose => Glycolipid 3. UDP-alpha-D-galactofuranose + Rhamnosyl-N-acetyl-glucosaminyl-decaprenyl diphosphate <=> UDP + Glycolipid 3 (R12078, EC 2.4.1.287). Catalysed by rhamnopyranosyl-N-acetylglucosaminyl-diphospho-decaprenol beta-1,3/1,4-galactofuranosyltransferase: Slin_4361.
4. Glycolipid 3 => Glycolipid 4. UDP-alpha-D-galactofuranose + Glycolipid 3 <=> UDP + Glycolipid 4 (R12079, EC 2.4.1.287). Catalysed by rhamnopyranosyl-N-acetylglucosaminyl-diphospho-decaprenol beta-1,3/1,4-galactofuranosyltransferase: Slin_4361.
5. Glycolipid 4 => Glycolipid 5. Reaction R12080. No gene is listed for this step.
